Naphthalene degradation in Klebsiella oxytoca ICU1 2b
Subsystem of AGORA2 Klebsiella oxytoca ICU1 2b, a genome-scale metabolic model of Klebsiella oxytoca ICU1 2b, version 2.01. It holds 4 reactions and 2 genes.
Reactions are grouped by the subsystem they have in other AGORA2 strains.

1. salicylate,NADH:oxygen oxidoreductase, EC 1.14.13.1
   4-Hydroxymethylsalicylate + 2 H+ + NADH + O2 -> 4-Hydroxymethylcatechol + CO2 + H2O + NAD+  (cytoplasm)
   Genes: Klebsiella_oxytoca_ICU1_2b__.RAST.CDS.1932

2. salicylate,NADH:oxygen oxidoreductase, EC 1.14.13.1
   2 H+ + m-Cresotic acid + NADH + O2 -> 4-Methylcatechol + CO2 + H2O + NAD+  (cytoplasm)
   Genes: Klebsiella_oxytoca_ICU1_2b__.RAST.CDS.1932

3. Acetyl-CoA:acetoacetyl-CoA transferase, alpha subunit (EC 2.8.3.8), EC 2.8.3.-
   Naphthyl-2-methyl-succinic acid + Succinyl-CoA <-> Naphthyl-2-methyl-succinyl-CoA + Succinate  (cytoplasm)
   Genes: Klebsiella_oxytoca_ICU1_2b__.RAST.CDS.4537 and unknown gene

4. salicylate,NADH:oxygen oxidoreductase, EC 1.14.13.1
   3-Methylsalicylate + 2 H+ + NADH + O2 -> 3-Methylcatechol + CO2 + H2O + NAD+  (cytoplasm)
   Genes: Klebsiella_oxytoca_ICU1_2b__.RAST.CDS.1932

Genes: Klebsiella_oxytoca_ICU1_2b__.RAST.CDS.1932, Klebsiella_oxytoca_ICU1_2b__.RAST.CDS.4537